Acetyl-CoA biosynthesis in Amycolatopsis coloradensis

Class: Metabolic intermediate biosynthesis. Proteins placed by automatic annotation (unreviewed entries).

Sub-pathway: acetyl-CoA from acetate
Step 1 of 2: acetate kinase (EC 2.7.2.1). Genes: ackA (BS329_09110, A0A1R0KZR9)
  acetate + ATP = acetyl phosphate + ADP [RHEA:11352]
